Organism: Punica granatum
Source: MapMan bin assignment (PLAZA 5.0)

Component (1):
PGR042G1365

Component (1):
PGR042G0728

MapMan bin: RNA processing > RNA modification > tRNA methylation > TRM9-TRM112 tRNA uridine-methyltransferase complex
Identifier: 16.5.7.4
Parent bin: RNA processing > RNA modification > tRNA methylation
Child terms with annotated genes: RNA processing > RNA modification > tRNA methylation > TRM9-TRM112 tRNA uridine-methyltransferase complex > component TRM9 (1); RNA processing > RNA modification > tRNA methylation > TRM9-TRM112 tRNA uridine-methyltransferase complex > component TRM112 (1)
